7-cyano-7-deazaguanine biosynthesis in Pyrococcus horikoshii OT3

Class: Purine metabolism. Proteins placed by automatic annotation (unreviewed entries).

Member: 7-carboxy-7-deazaguanine synthase (EC 4.3.99.3). Genes: queE (PH0635, O58369)
  6-carboxy-5,6,7,8-tetrahydropterin + H(+) = 7-carboxy-7-carbaguanine + NH4(+) [RHEA:27974]
